EMBL GEMs Joostella marina DSM 19592: Pyrimidine metabolism
Organism: Joostella marina DSM 19592
4 reactions and 3 genes.
The model file names no subsystems; reactions are grouped by the subsystem or pathway that their identifiers have in BiGG, VMH, KEGG or MetaCyc, so a group may be only a fragment of its pathway.

1. DCMP deaminase (DCMPDA), EC 3.5.4.12
   DCMP + H+ + H2O <-> DUMP + Ammonium  (cytosol)
   Genes: WP_008611682.1

2. ITP:cytidine 5'-phosphotransferase (ITCY), EC 2.7.1.48
   Cytidine + ITP -> CMP + H+ + IDP  (cytosol)
   Genes: WP_008612657.1

3. Pyruvate kinase(5) (PYK5), EC 2.7.1.40
   H+ + IDP + Phosphoenolpyruvate -> ITP + Pyruvate  (cytosol)
   Genes: WP_008611171.1

4. Uridine kinase (ITP:Uridine) (URIK3), EC 2.7.1.48
   ITP + Uridine -> H+ + IDP + UMP  (cytosol)
   Genes: WP_008612657.1

Genes: WP_008611682.1, WP_008612657.1, WP_008611171.1